# C14h7orf57
Organism: Rattus norvegicus (translated from human by orthology)
Evidence: text mining, prediction, high-throughput screens or automatic expansion of pathway diagrams; not curated as such by hand
Identifier: A0JPQ1
Protein name: Uncharacterized protein C7orf57 homolog

Text-mined or predicted regulation:
- Transcription factors without a cited paper, each regulates transcription of C14h7orf57: A0A8I5ZMQ8, E2f4, Fos, Gata2, Gata3 [PAZAR, DoRothEA confidence D]; Brf2 [ReMap, DoRothEA confidence D]